DNA damage response > DNA damage sensing and signalling > DNA damage checkpoint activation > ATR-ATRIP DNA damage sensor complex > kinase component ATR
Saccharum spontaneum, MapMan bin assignment (PLAZA 5.0)

Identifier: 14.1.3.1.1
Parent bin: DNA damage response > DNA damage sensing and signalling > DNA damage checkpoint activation > ATR-ATRIP DNA damage sensor complex

Genes assigned to this bin (3):
- Sspon.08G0000670-1A
- Sspon.08G0000670-2B
- Sspon.08G0017290-2D
